Ubiquinone biosynthesis in Gluconobacter roseus NBRC 3990

Class: Cofactor biosynthesis. Proteins placed by automatic annotation (unreviewed entries).

Member: 4-hydroxybenzoate polyprenyltransferase (EC 2.5.1.39). Genes: ubiA (GRO01_06740, A0A4Y3M6M9)
  all-trans-octaprenyl diphosphate + 4-hydroxybenzoate = 4-hydroxy-3-(all-trans-octaprenyl)benzoate + diphosphate [RHEA:27782]
Member: 2-methoxy-6-polyprenyl-1,4-benzoquinol methylase (EC 2.1.1.201); demethylmenaquinone methyltransferase (EC 2.1.1.163). Genes: ubiE (GRO01_12650, A0A4Y3MBI6)
  a 2-methoxy-6-(all-trans-polyprenyl)benzene-1,4-diol + S-adenosyl-L-methionine = a 5-methoxy-2-methyl-3-(all-trans-polyprenyl)benzene-1,4-diol + S-adenosyl-L-homocysteine + H(+) [RHEA:28286]
  a 2-demethylmenaquinol + S-adenosyl-L-methionine = a menaquinol + S-adenosyl-L-homocysteine + H(+) [RHEA:42640]
Member: 3-demethylubiquinol 3-O-methyltransferase (EC 2.1.1.64); 2-polyprenyl-6-hydroxyphenol methylase (EC 2.1.1.222). Genes: ubiG (GRO01_13060, A0A4Y3M354)
  a 3-demethylubiquinol + S-adenosyl-L-methionine = a ubiquinol + S-adenosyl-L-homocysteine + H(+) [RHEA:44380]
  a 3-(all-trans-polyprenyl)benzene-1,2-diol + S-adenosyl-L-methionine = a 2-methoxy-6-(all-trans-polyprenyl)phenol + S-adenosyl-L-homocysteine + H(+) [RHEA:31411]
Other members. Genes: visC (GRO01_21590, A0A4Y3M7R8), GRO01_19270 (A0A4Y3MAR2)
